# Phosphonate and phosphinate metabolism - Bradyrhizobium guangzhouense
KEGG pathway bgz00440
Organism: Bradyrhizobium guangzhouense (Prokaryotes > Bacteria > Alphaproteobacteria > Bradyrhizobium)
Projected from a reference pathway through KEGG orthologs, so not all of it need apply to this organism.
Only part of this genome's gene assignments is listed here.
Class: Metabolism > Metabolism of other amino acids

Natural products containing carbon-phosphorous bonds, so-called C-P compounds, are derivatives of phosphonate and phosphinate with substitution of alkyl group for hydrogen of phosphorus-hydrogen bonds. C-P compounds have been found in many organisms, but only protists and bacteria, mostly Actinobacteria, have biosynthetic capacity. A common reaction in the biosynthetic pathway is C-P bond forming reaction from phosphoenolpyruvate (PEP) to phosphonopyruvate (PnPy) catalyzed by PEP phosphomutase. 2-Aminoethylphosphonate (AEP) is the most abundant C-P compound in the natural world. AEP derivatives include phosphonoprotein, phosphonoglycan, and phosphonolipid. Other known C-P compounds are bioactive substances used in medicine (antibiotics) and agriculture (herbicide) such as fosfomycin, FR-33289, rhizocticin, and bialaphos.

Reactions:
- Phosphoenolpyruvate <=> 3-Phosphonopyruvate (R00661, EC 5.4.2.9). Catalysed by phosphoenolpyruvate phosphomutase: aepX (XH91_35300).
- Methylphosphonate => alpha-D-Ribose 1-methylphosphonate 5-triphosphate. ATP + Methylphosphonate <=> alpha-D-Ribose 1-methylphosphonate 5-triphosphate + Adenine (R10185, EC 2.7.8.37). Catalysed by alpha-D-ribose 1-methylphosphonate 5-triphosphate synthase subunit PhnL: phnL (XH91_05195); alpha-D-ribose 1-methylphosphonate 5-triphosphate synthase subunit PhnI: XH91_05180; alpha-D-ribose 1-methylphosphonate 5-triphosphate synthase subunit PhnH: XH91_05175; alpha-D-ribose 1-methylphosphonate 5-triphosphate synthase subunit PhnG: phnG (XH91_05170).
- alpha-D-Ribose 1-methylphosphonate 5-triphosphate => alpha-D-Ribose 1-methylphosphonate 5-phosphate. alpha-D-Ribose 1-methylphosphonate 5-triphosphate + H2O <=> alpha-D-Ribose 1-methylphosphonate 5-phosphate + Diphosphate (R10186, EC 3.6.1.63). Catalysed by alpha-D-ribose 1-methylphosphonate 5-triphosphate diphosphatase: XH91_05135, XH91_05200.
- alpha-D-Ribose 1-methylphosphonate 5-phosphate => Methane + alpha-D-Ribose 1,2-cyclic phosphate 5-phosphate. alpha-D-Ribose 1-methylphosphonate 5-phosphate + S-Adenosyl-L-methionine + Reduced acceptor <=> alpha-D-Ribose 1,2-cyclic phosphate 5-phosphate + Methane + L-Methionine + 5'-Deoxyadenosine + Acceptor (R10204, EC 4.7.1.1). Catalysed by alpha-D-ribose 1-methylphosphonate 5-phosphate C-P lyase: XH91_05185.
- alpha-D-Ribose 1,2-cyclic phosphate 5-phosphate => D-Ribose 1,5-bisphosphate. alpha-D-Ribose 1,2-cyclic phosphate 5-phosphate + H2O <=> D-Ribose 1,5-bisphosphate (R10205, EC 3.1.4.55). Catalysed by phosphoribosyl 1,2-cyclic phosphate phosphodiesterase: XH91_18165.
